External stimuli response > salinity > SOS (Salt Overly Sensitive) signalling pathway > pyridoxal kinase (SOS4/SNO1)
Brachypodium distachyon, MapMan bin assignment (PLAZA 5.0)

Identifier: 26.6.1.3
Parent bin: External stimuli response > salinity > SOS (Salt Overly Sensitive) signalling pathway

Genes assigned to this bin (1):
- LOC100842691 (pyridoxal kinase)
